Pathway: Mycolic acid biosynthesis - Streptococcus nidrosiense
KEGG pathway snid00074
Organism: Streptococcus nidrosiense (Prokaryotes > Bacteria > Bacilli > Streptococcus)
The steps and any description are KEGG's general ones. This genome's genes are matched to them by orthology.
Only part of this genome's gene assignments is listed here.
Class: Metabolism > Lipid metabolism

[Reactions]
Malonyl-CoA + Acyl-carrier protein => Malonyl-[acyl-carrier protein]. Malonyl-CoA + Acyl-carrier protein <=> CoA + Malonyl-[acyl-carrier protein] (R01626, EC 2.3.1.39). Catalysed by [acyl-carrier-protein] S-malonyltransferase: fabD (AAFQ93_04015).
Apo-[acyl-carrier protein] => Acyl-carrier protein. CoA + Apo-[acyl-carrier protein] <=> Adenosine 3',5'-bisphosphate + Acyl-carrier protein (R01625, EC 2.7.8.7). Catalysed by holo-[acyl-carrier protein] synthase: acpS (AAFQ93_03485).
